Valine, leucine and isoleucine degradation - Stomoxys calcitrans (stable fly)
KEGG pathway scac00280
Organism: Stomoxys calcitrans (stable fly) (Eukaryotes > Animals > Insects > Diptera)
Genes are placed on KEGG's reference pathway by orthology. The organism may not use every step.
Only part of this genome's gene assignments is listed here.
Class: Metabolism > Amino acid metabolism

Leucine degradation, leucine => acetoacetate + acetyl-CoA (module M00036, complete in this genome)
1. L-Leucine <=> 4-Methyl-2-oxopentanoate. L-Leucine + 2-Oxoglutarate <=> 4-Methyl-2-oxopentanoate + L-Glutamate (R01090, EC 2.6.1.42). Catalysed by branched-chain amino acid aminotransferase: Bcat (106089059).
2. 4-Methyl-2-oxopentanoate + Enzyme N6-(lipoyl)lysine => [Dihydrolipoyllysine-residue (2-methylpropanoyl)transferase] S-(3-methylbutanoyl)dihydrolipoyllysine. 4-Methyl-2-oxopentanoate + Thiamin diphosphate <=> 3-Methyl-1-hydroxybutyl-ThPP + CO2 (R07601, EC 1.2.4.4). Catalysed by 2-oxoisovalerate dehydrogenase E1 component subunit alpha: BckdhA (106089573); 2-oxoisovalerate dehydrogenase E1 component subunit beta: BckdhB (106091125). Then: 3-Methyl-1-hydroxybutyl-ThPP + Enzyme N6-(lipoyl)lysine <=> [Dihydrolipoyllysine-residue (2-methylpropanoyl)transferase] S-(3-methylbutanoyl)dihydrolipoyllysine + Thiamin diphosphate (R07602, EC 1.2.4.4). Catalysed by 2-oxoisovalerate dehydrogenase E1 component subunit alpha: BckdhA; 2-oxoisovalerate dehydrogenase E1 component subunit beta: BckdhB.
3. [Dihydrolipoyllysine-residue (2-methylpropanoyl)transferase] S-(3-methylbutanoyl)dihydrolipoyllysine => 3-Methylbutanoyl-CoA + Enzyme N6-(dihydrolipoyl)lysine. 3-Methylbutanoyl-CoA + Enzyme N6-(dihydrolipoyl)lysine <=> CoA + [Dihydrolipoyllysine-residue (2-methylpropanoyl)transferase] S-(3-methylbutanoyl)dihydrolipoyllysine (R04097, EC 2.3.1.168). Catalysed by 2-oxoisovalerate dehydrogenase E2 component (dihydrolipoyl transacylase): Dbct (106090070).
4. Enzyme N6-(dihydrolipoyl)lysine => Enzyme N6-(lipoyl)lysine. Enzyme N6-(dihydrolipoyl)lysine + NAD+ <=> Enzyme N6-(lipoyl)lysine + NADH + H+ (R07618, EC 1.8.1.4). Catalysed by dihydrolipoyl dehydrogenase: 106091399.
5. From the product of step 3: 3-Methylbutanoyl-CoA => 3-Methylcrotonyl-CoA. 3-Methylbutanoyl-CoA + FAD <=> 3-Methylcrotonyl-CoA + FADH2 (R04095, EC 1.3.8.4, 1.3.8.7). Catalysed by acyl-CoA dehydrogenase: Mcad (106087787); isovaleryl-CoA dehydrogenase: 106084436.
6. 3-Methylcrotonyl-CoA => 3-Methylglutaconyl-CoA. ATP + 3-Methylcrotonyl-CoA + HCO3- <=> ADP + Orthophosphate + 3-Methylglutaconyl-CoA (R04138, EC 6.4.1.4). Catalysed by 3-methylcrotonyl-CoA carboxylase alpha subunit: Mccc1 (106086249); 3-methylcrotonyl-CoA carboxylase beta subunit: 106095920.
7. 3-Methylglutaconyl-CoA <=> (S)-3-Hydroxy-3-methylglutaryl-CoA. (S)-3-Hydroxy-3-methylglutaryl-CoA <=> 3-Methylglutaconyl-CoA + H2O (R02085, EC 4.2.1.18). Catalysed by methylglutaconyl-CoA hydratase: 106088655.
8. (S)-3-Hydroxy-3-methylglutaryl-CoA => Acetoacetate. (S)-3-Hydroxy-3-methylglutaryl-CoA <=> Acetyl-CoA + Acetoacetate (R01360, EC 4.1.3.4). Catalysed by hydroxymethylglutaryl-CoA lyase: 106093911.

Further reactions
3-Methyl-2-oxobutanoic acid + Thiamin diphosphate => 2-Methyl-1-hydroxypropyl-ThPP. 3-Methyl-2-oxobutanoic acid + Thiamin diphosphate <=> 2-Methyl-1-hydroxypropyl-ThPP + CO2 (R07599, EC 1.2.4.4). Catalysed by 2-oxoisovalerate dehydrogenase E1 component subunit alpha: BckdhA; 2-oxoisovalerate dehydrogenase E1 component subunit beta: BckdhB.
2-Methyl-1-hydroxypropyl-ThPP + Enzyme N6-(lipoyl)lysine <=> [Dihydrolipoyllysine-residue (2-methylpropanoyl)transferase] S-(2-methylpropanoyl)dihydrolipoyllysine + Thiamin diphosphate (R07600, EC 1.2.4.4). Catalysed by 2-oxoisovalerate dehydrogenase E1 component subunit alpha: BckdhA; 2-oxoisovalerate dehydrogenase E1 component subunit beta: BckdhB.
(S)-3-Methyl-2-oxopentanoic acid + Thiamin diphosphate => 2-Methyl-1-hydroxybutyl-ThPP. (S)-3-Methyl-2-oxopentanoic acid + Thiamin diphosphate <=> 2-Methyl-1-hydroxybutyl-ThPP + CO2 (R07603, EC 1.2.4.4). Catalysed by 2-oxoisovalerate dehydrogenase E1 component subunit alpha: BckdhA; 2-oxoisovalerate dehydrogenase E1 component subunit beta: BckdhB.
Enzyme N6-(lipoyl)lysine + 2-Methyl-1-hydroxybutyl-ThPP => [Dihydrolipoyllysine-residue (2-methylpropanoyl)transferase] S-(2-methylbutanoyl)dihydrolipoyllysine + Thiamin diphosphate. 2-Methyl-1-hydroxybutyl-ThPP + Enzyme N6-(lipoyl)lysine <=> [Dihydrolipoyllysine-residue (2-methylpropanoyl)transferase] S-(2-methylbutanoyl)dihydrolipoyllysine + Thiamin diphosphate (R07604, EC 1.2.4.4). Catalysed by 2-oxoisovalerate dehydrogenase E1 component subunit alpha: BckdhA; 2-oxoisovalerate dehydrogenase E1 component subunit beta: BckdhB.
[Dihydrolipoyllysine-residue (2-methylpropanoyl)transferase] S-(2-methylbutanoyl)dihydrolipoyllysine => (S)-2-Methylbutanoyl-CoA + Enzyme N6-(dihydrolipoyl)lysine. (S)-2-Methylbutanoyl-CoA + Enzyme N6-(dihydrolipoyl)lysine <=> CoA + [Dihydrolipoyllysine-residue (2-methylpropanoyl)transferase] S-(2-methylbutanoyl)dihydrolipoyllysine (R03174, EC 2.3.1.168). Catalysed by 2-oxoisovalerate dehydrogenase E2 component (dihydrolipoyl transacylase): Dbct.
(S)-2-Methylbutanoyl-CoA => 2-Methylbut-2-enoyl-CoA. (S)-2-Methylbutanoyl-CoA + Acceptor <=> 2-Methylbut-2-enoyl-CoA + Reduced acceptor (R03172, EC 1.3.8.5, 1.3.8.7). Catalysed by acyl-CoA dehydrogenase: Mcad; short-chain 2-methylacyl-CoA dehydrogenase: 106084745.
2-Methylbut-2-enoyl-CoA => (2S,3S)-3-Hydroxy-2-methylbutanoyl-CoA. (2S,3S)-3-Hydroxy-2-methylbutanoyl-CoA <=> 2-Methylbut-2-enoyl-CoA + H2O (R04204, EC 4.2.1.17). Catalysed by enoyl-CoA hydratase: Echs1 (106082145); enoyl-CoA hydratase / long-chain 3-hydroxyacyl-CoA dehydrogenase: Mtpalpha (106091191).
(2S,3S)-3-Hydroxy-2-methylbutanoyl-CoA <=> 2-Methylacetoacetyl-CoA. (2S,3S)-3-Hydroxy-2-methylbutanoyl-CoA + NAD+ <=> 2-Methylacetoacetyl-CoA + NADH + H+ (R04203, EC 1.1.1.178, 1.1.1.35). Catalysed by 3-hydroxyacyl-CoA dehydrogenase / 3-hydroxy-2-methylbutyryl-CoA dehydrogenase: scu (106081076).
2-Methylacetoacetyl-CoA => Propanoyl-CoA + Acetyl-CoA. Propanoyl-CoA + Acetyl-CoA <=> CoA + 2-Methylacetoacetyl-CoA (R00927, EC 2.3.1.16). Catalysed by acetyl-CoA acyltransferase 2: yip2 (106081153); acetyl-CoA acyltransferase: Mtpbeta (106087305).
Acetyl-CoA <=> Acetoacetyl-CoA. 2 Acetyl-CoA <=> CoA + Acetoacetyl-CoA (R00238, EC 2.3.1.16, 2.3.1.9). Catalysed by acetyl-CoA C-acetyltransferase: Acat2 (106084818); acetyl-CoA acyltransferase 2: yip2; acetyl-CoA acyltransferase: Mtpbeta.
Acetyl-CoA + Acetoacetyl-CoA => (S)-3-Hydroxy-3-methylglutaryl-CoA. (S)-3-Hydroxy-3-methylglutaryl-CoA + CoA <=> Acetyl-CoA + H2O + Acetoacetyl-CoA (R01978, EC 2.3.3.10). Catalysed by hydroxymethylglutaryl-CoA synthase: 106085199.
[Dihydrolipoyllysine-residue (2-methylpropanoyl)transferase] S-(2-methylpropanoyl)dihydrolipoyllysine => 2-Methylpropanoyl-CoA + Enzyme N6-(dihydrolipoyl)lysine. 2-Methylpropanoyl-CoA + Enzyme N6-(dihydrolipoyl)lysine <=> CoA + [Dihydrolipoyllysine-residue (2-methylpropanoyl)transferase] S-(2-methylpropanoyl)dihydrolipoyllysine (R02662, EC 2.3.1.168). Catalysed by 2-oxoisovalerate dehydrogenase E2 component (dihydrolipoyl transacylase): Dbct.
2-Methylpropanoyl-CoA => 2-Methylprop-2-enoyl-CoA. 2-Methylpropanoyl-CoA + Acceptor <=> 2-Methylprop-2-enoyl-CoA + Reduced acceptor (R02661, EC 1.3.8.5, 1.3.8.7). Catalysed by acyl-CoA dehydrogenase: Mcad; short-chain 2-methylacyl-CoA dehydrogenase: 106084745.
2-Methylprop-2-enoyl-CoA => (S)-3-Hydroxyisobutyryl-CoA. 2-Methylprop-2-enoyl-CoA + H2O <=> (S)-3-Hydroxyisobutyryl-CoA (R04224, EC 4.2.1.17). Catalysed by enoyl-CoA hydratase: Echs1; enoyl-CoA hydratase / long-chain 3-hydroxyacyl-CoA dehydrogenase: Mtpalpha.
(S)-3-Hydroxyisobutyryl-CoA => (S)-3-Hydroxyisobutyrate. (S)-3-Hydroxyisobutyryl-CoA + H2O <=> CoA + (S)-3-Hydroxyisobutyrate (R05064, EC 3.1.2.4). Catalysed by 3-hydroxyisobutyryl-CoA hydrolase: Hibch (106093657).
(S)-3-Hydroxyisobutyrate <=> (S)-Methylmalonate semialdehyde. (S)-3-Hydroxyisobutyrate + NAD+ <=> (S)-Methylmalonate semialdehyde + NADH + H+ (R05066, EC 1.1.1.31). Catalysed by 3-hydroxyisobutyrate/3-hydroxypropionate dehydrogenase: 106089156.
(S)-Methylmalonate semialdehyde => Methylmalonate. (S)-Methylmalonate semialdehyde + NAD+ + H2O <=> Methylmalonate + NADH + H+ (R03869, EC 1.2.1.3). Catalysed by aldehyde dehydrogenase family 7 member A1: Aldh7A1 (106092395).
Methylmalonate => (R)-Methylmalonyl-CoA. Methylmalonate + CoA + ATP <=> (R)-Methylmalonyl-CoA + AMP + Diphosphate (R03383, EC 6.2.1.-). Catalysed by malonyl-CoA/methylmalonyl-CoA synthetase: Acsf3 (106089642).
3-Methylcrotonyl-CoA <=> 3-Hydroxyisovaleryl-CoA. 3-Hydroxyisovaleryl-CoA <=> 3-Methylcrotonyl-CoA + H2O (R04137, EC 4.2.1.17). Catalysed by enoyl-CoA hydratase: Echs1; enoyl-CoA hydratase / long-chain 3-hydroxyacyl-CoA dehydrogenase: Mtpalpha.
Acetoacetate <=> Acetoacetyl-CoA. Succinyl-CoA + Acetoacetate <=> Succinate + Acetoacetyl-CoA (R00410, EC 2.8.3.5). Catalysed by 3-oxoacid CoA-transferase: SCOT (106085790).
L-Valine <=> 3-Methyl-2-oxobutanoic acid. L-Valine + 2-Oxoglutarate <=> 3-Methyl-2-oxobutanoic acid + L-Glutamate (R01214, EC 2.6.1.42). Catalysed by branched-chain amino acid aminotransferase: Bcat.
(R)-3-Amino-2-methylpropanoate <=> 2-Methyl-3-oxopropanoate. (R)-3-Amino-2-methylpropanoate + Pyruvate <=> 2-Methyl-3-oxopropanoate + L-Alanine (R02050, EC 2.6.1.40). Catalysed by alanine-glyoxylate transaminase / (R)-3-amino-2-methylpropionate-pyruvate transaminase: 106091501.
2-Methyl-3-oxopropanoate => Propanoyl-CoA. 2-Methyl-3-oxopropanoate + CoA + NAD+ <=> Propanoyl-CoA + CO2 + NADH + H+ (R00922, EC 1.2.1.27). Catalysed by malonate-semialdehyde dehydrogenase (acetylating) / methylmalonate-semialdehyde dehydrogenase: 106081407.
L-Isoleucine <=> (S)-3-Methyl-2-oxopentanoic acid. L-Isoleucine + 2-Oxoglutarate <=> (S)-3-Methyl-2-oxopentanoic acid + L-Glutamate (R02199, EC 2.6.1.42). Catalysed by branched-chain amino acid aminotransferase: Bcat.
L-3-Aminoisobutanoate <=> (S)-Methylmalonate semialdehyde. L-3-Aminoisobutanoate + 2-Oxoglutarate <=> (S)-Methylmalonate semialdehyde + L-Glutamate (R04188, EC 2.6.1.22). Catalysed by 4-aminobutyrate aminotransferase / (S)-3-amino-2-methylpropionate transaminase: Gabat (106084345).

Modules complete in this genome
Leucine degradation, leucine => acetoacetate + acetyl-CoA (M00036)
